Siroheme biosynthesis in Carboxydocella thermautotrophica

Class: Porphyrin-containing compound metabolism. Proteins placed by automatic annotation (unreviewed entries).

Sub-pathway: sirohydrochlorin from precorrin-2
Step 1 of 1: precorrin-2 dehydrogenase (EC 1.3.1.76). Genes: CFE_1690 (A0A2R4N1I9)
  precorrin-2 + NAD(+) = sirohydrochlorin + NADH + 2 H(+) [RHEA:15613]
